Pathway: Cell cycle - Caulobacter - Qingshengfaniella alkalisoli
KEGG pathway lit04112
Organism: Qingshengfaniella alkalisoli (Prokaryotes > Bacteria > Alphaproteobacteria > Qingshengfaniella)
Derived from the reference map by orthology, which does not show that the pathway is active here.
Only part of this genome's gene assignments is listed here.
Class: Cellular Processes > Cell growth and death

Cell cycle progression of Caulobacter crescentus is implemented by an elaborate transcriptional regulatory network. During the life cycle, Caulobacter divides asymmetrically producing two distinct cell types with specialized development programs. The sessile stalked cell immediately initiates a new round of division cycle, whereas the motile swarmer cell remains in the G1 phase for a defined interval before differentiating into the stalked cell and entering into the S phase. The division process is centered around three master regulator proteins, DnaA, GcrA, and CtrA. DnaA and GcrA together drive the synthesis of proteins needed to complete DNA replication. CtrA controls the transcription of a diverse group of genes, which are required for essential morphological, metabolic, and cell cycle events.

Interactions and regulation (reference wiring, genes placed by orthology)
- dnaA induces expression of FPZ52_09490 [gcrA] and FPZ52_04515 [dnaB].
- FPZ52_09490 [gcrA] represses expression of FPZ52_04515 [dnaB].

Genes
- dnaA (FPZ52_00005): chromosomal replication initiator protein DnaA [K02313]
- FPZ52_04515: replicative DNA helicase [K02314; EC 5.6.2.3]
- FPZ52_07580: diguanylate cyclase [K02488; EC 2.7.7.65]
- ftsZ (FPZ52_07275): cell division protein FtsZ [K03531]
- clpX (FPZ52_01975): ATP-dependent Clp protease ATP-binding subunit ClpX [K03544]
- ftsA (FPZ52_07280): cell division protein FtsA [K03590]
- rseP (FPZ52_06615): regulator of sigma E protease [K11749; EC 3.4.24.-]
- FPZ52_09490: GcrA cell cycle regulator [K13583]
- FPZ52_06960: response regulator [K13587; EC 2.7.13.3]
